Nucleotide excision repair - Prevotella scopos
KEGG pathway pscj03420
Organism: Prevotella scopos (Prokaryotes > Bacteria > Bacteroidota > Prevotella)
Projected from a reference pathway through KEGG orthologs, so not all of it need apply to this organism.
Only part of this genome's gene assignments is listed here.
Class: Genetic Information Processing > Replication and repair

Nucleotide excision repair (NER) is a mechanism to recognize and repair bulky DNA damage caused by compounds, environmental carcinogens, and exposure to UV-light. In humans hereditary defects in the NER pathway are linked to at least three diseases: xeroderma pigmentosum (XP), Cockayne syndrome (CS), and trichothiodystrophy (TTD). The repair of damaged DNA involves at least 30 polypeptides within two different sub-pathways of NER known as transcription-coupled repair (TCR-NER) and global genome repair (GGR-NER). TCR refers to the expedited repair of lesions located in the actively transcribed strand of genes by RNA polymerase II (RNAP II). In GGR-NER the first step of damage recognition involves XPC-hHR23B complex together with XPE complex (in prokaryotes, uvrAB complex). The following steps of GGR-NER and TCR-NER are similar.

Genes:
  ligA (J4856_08015): NAD-dependent DNA ligase LigA [K01972; EC 6.5.1.2]
  polA (J4856_12915): DNA polymerase I [K02335; EC 2.7.7.7]
  J4856_02025: UvrD-helicase domain-containing protein [K03657; EC 5.6.2.4]
  J4856_03525: UvrD-helicase domain-containing protein [K03657; EC 5.6.2.4]
  uvrA (J4856_09430): excinuclease ABC subunit A [K03701]
  uvrA (J4856_09455): excinuclease ABC subunit A [K03701]
  uvrB (J4856_00845): excinuclease ABC subunit B [K03702]
  uvrC (J4856_12945): excinuclease ABC subunit C [K03703]
  mfd (J4856_10140): transcription-repair coupling factor [K03723; EC 5.6.2.4]
